Pathway: Vancomycin resistance - Thermoleptolyngbya sichuanensis
KEGG pathway theu01502
Organism: Thermoleptolyngbya sichuanensis (Prokaryotes > Bacteria > Cyanobacteriota > Thermoleptolyngbya)
The steps and any description are KEGG's general ones. This genome's genes are matched to them by orthology.
Class: Human Diseases > Drug resistance: antimicrobial

## Genes
  HPC62_18605: M15 family metallopeptidase [K08641; EC 3.4.13.22]
  HPC62_17375: D-alanine--D-alanine ligase [K01921; EC 6.3.2.4]
  HPC62_03755: alanine racemase [K01775; EC 5.1.1.1]
  HPC62_01800: UDP-N-acetylmuramoyl-tripeptide--D-alanyl-D-alanine ligase [K01929; EC 6.3.2.10]
  HPC62_19395: phospho-N-acetylmuramoyl-pentapeptide-transferase [K01000; EC 2.7.8.13]
  murG (HPC62_01780): undecaprenyldiphospho-muramoylpentapeptide beta-N-acetylglucosaminyltransferase [K02563; EC 2.4.1.227]
  HPC62_11930: M15 family metallopeptidase [K07260; EC 3.4.17.14]
  HPC62_17165: D-alanyl-D-alanine carboxypeptidase family protein [K07260; EC 3.4.17.14]
